Tetrahydrobiopterin biosynthesis in Brachypteracias leptosomus

Class: Cofactor biosynthesis. Proteins placed by automatic annotation (unreviewed entries).

Other members. Genes: Pts (BRALEP_R07840, A0A7L2V9V0)
